Organism: Chenopodium quinoa
Source: MapMan bin assignment (PLAZA 5.0)

Genes assigned to this bin (3):
- AUR62012712
- LOC110731330 (starch synthase 3, chloroplastic/amyloplastic-like)
- LOC110713014 (soluble starch synthase 3, chloroplastic/amyloplastic-like)

MapMan bin: Carbohydrate metabolism > starch metabolism > biosynthesis > starch synthase activities > starch synthase (SSIII)
Identifier: 3.2.2.4.3
Parent bin: Carbohydrate metabolism > starch metabolism > biosynthesis > starch synthase activities
